MapMan bin: Protein homeostasis > proteolysis > metallopeptidase activities > M48 families > zinc metalloprotease (STE24)
Species: Aegilops tauschii
Database: MapMan bin assignment (PLAZA 5.0)
Identifier: 19.4.5.5.2
Parent bin: Protein homeostasis > proteolysis > metallopeptidase activities > M48 families

Genes assigned to this bin (1):
- AET6Gv20666300
